Carbohydrates and related molecules in Pseudomonas oryzae KCTC 32247
Subsystem of EMBL GEMs Pseudomonas oryzae KCTC 32247, a genome-scale metabolic model of Pseudomonas oryzae KCTC 32247. It holds 3 reactions and 1 gene.
The model file names no subsystems; reactions are grouped by the subsystem or pathway that their identifiers have in BiGG, VMH, KEGG or MetaCyc, so a group may be only a fragment of its pathway.

reaction | equation | compartment | EC | gene rule | PMID
FORAMD | H2O + Formamide -> Formate + Ammonium | cytosol | 3.5.1.49 | - | -
GLXCBL: Glyoxalate carboligase | 2 Glyoxylate + H+ -> CO2 + 2 Hydroxy 3 oxopropanoate | cytosol | 4.1.1.47 | - | -
HOXPRx: 2 hydroxy 3 oxopropionate reductase  NAD | (R)-Glycerate + NAD+ <-> H+ + NADH + 2 Hydroxy 3 oxopropanoate | cytosol | 1.1.1, 1.1.1.60 | WP_090348638.1 | -